Neutrophil extracellular trap formation - Castor canadensis (American beaver)
KEGG pathway ccan04613
Organism: Castor canadensis (American beaver) (Eukaryotes > Animals > Mammals > Rodents)
Derived from the reference map by orthology, which does not show that the pathway is active here.
Class: Organismal Systems > Immune system

Neutrophils play a central role in innate immune defense. One of the mechanisms of neutrophil action is the formation of neutrophil extracellular traps (NETs), the extracellular structures composed of chromatin coated with histones, proteases and granular and cytosolic proteins that help catch and kill microorganisms. NETs are formed by a process known as "NETosis" that can be triggered by microorganisms and endogenous stimuli, such as damage-associated molecular patterns and immune complexes, and involves activation in most cases of nicotinamide adenine dinucleotide phosphate (NADPH)-oxidase, which produces reactive oxygen species (ROS). Recent study has reported that there are two different mechanisms of NETosis, including a lytic NETosis and a vital NETosis. Lytic NETosis begins with nuclear delobulation and the disassembly of the nuclear envelope and continues with loss of cellular polarization, chromatin decondensation and plasma membrane rupture. Vital NETosis can occur independently of cell death and involves the secreted expulsion of nuclear chromatin that is accompanied by the release of granule proteins through degranulation.

Interactions and regulation (reference wiring, genes placed by orthology)
109693505 [FCGR3] activates Syk.
Syk activates Map3k7.
Map3k7 activates Map2k1/Map2k2 by phosphorylation.
Map2k1/Map2k2 activates Mapk3/Mapk1 by phosphorylation.
Mapk3/Mapk1 indirectly activates the complex of Cybb + Cyba + Ncf1 + Ncf2 + Rac1/Rac2 + Ncf4.
The complex of Cybb + Cyba + Ncf1 + Ncf2 + Rac1/Rac2 + Ncf4 activates Hydrogen peroxide/Superoxide.
Hydrogen peroxide/Superoxide indirectly activates Elane.
Elane changes state to Elane.
Raf1 activates Map2k1/Map2k2 by phosphorylation.
Tlr7/Tlr8 indirectly activates the complex of Cybb + Cyba + Ncf1 + Ncf2 + Rac1/Rac2 + Ncf4.
12-O-Tetradecanoylphorbol 13-acetate indirectly activates Prkca/Prkcb/Prkcg.
Prkca/Prkcb/Prkcg activates Atg7.
Prkca/Prkcb/Prkcg indirectly activates the complex of Cybb + Cyba + Ncf1 + Ncf2 + Rac1/Rac2 + Ncf4.
109677916 [IGH] binds Fcgr1a and Fcgr2a.
Fcgr2a binds Syk.
Syk activates Plcb3 group (Plcb3, Plcb1, Plcb2, Plcg1, Plcg2) and Pik3cd group (Pik3cd, Pik3ca, Pik3r3, Pik3r1, 109682554 [PIK3R1_2_3]).
Syk indirectly activates Mapk3/Mapk1.
Plcb3 group activates Diacylglycerol and D-myo-Inositol 1,4,5-trisphosphate.
Diacylglycerol activates Prkca/Prkcb/Prkcg.
Pik3cd group activates Phosphatidylinositol-3,4,5-trisphosphate.
Phosphatidylinositol-3,4,5-trisphosphate activates Akt3/Akt2/Akt1 and Nfkb1/Rela.
Akt3/Akt2/Akt1 indirectly activates Mtor.
Mtor indirectly activates Atg7.
Src activates Fcgr1a, Fcgr2a, Itgam/Itgb2/109702039 [ITGB2], Itgal/Itgb2/109702039 [ITGB2], Clec7a/109689714 [CLEC7A], Itgam, Cr1/109675114 [CR1] and 109694074 [C5AR1]/109697536 [C5AR1].
Clec7a/109689714 [CLEC7A] binds Syk.
Itgal/Itgb2/109702039 [ITGB2] binds Syk.
Itgam/Itgb2/109702039 [ITGB2] binds Syk.
109694074 [C5AR1]/109697536 [C5AR1] binds Syk.
109694074 [C5AR1]/109697536 [C5AR1] indirectly activates Calcium cation.
Calcium cation indirectly activates Padi4.
Padi4 changes state to Padi4.
Cr1/109675114 [CR1] binds Syk.
Cr1/109675114 [CR1] indirectly activates Calcium cation.
Itgam binds Syk.
Itgam indirectly activates Calcium cation.
Vdac1 group (Vdac1, Vdac2, Vdac3, Slc25a5, Slc25a31, Slc25a4, Slc25a6, Ppif, 109700211 [VDAC2]) indirectly activates Hydrogen peroxide/Superoxide.
Mpo/109674413 [MPO] changes state to Mpo/109674413 [MPO].
beta-D-Glucan activates Itgam/Itgb2/109702039 [ITGB2] and Itgal/Itgb2/109702039 [ITGB2].
beta-D-Glucan activates Clec7a/109689714 [CLEC7A].
Mannan activates Itgam/Itgb2/109702039 [ITGB2] and Itgal/Itgb2/109702039 [ITGB2].
Formylmethionyl-leucyl-phenylalanine methyl ester activates Fpr1/Fpr2.
Fpr1/Fpr2 indirectly activates Plcb3 group and Pik3cd group.
C3 activates Itgam.
C3 activates Cr1/109675114 [CR1].
C5 activates 109694074 [C5AR1]/109697536 [C5AR1].
Lipopolysaccharide activates Tlr2 and Tlr4.
Tlr4 indirectly activates Mapk14 group (Mapk14, Mapk13, Mapk11, Mapk12).
Tlr2 indirectly activates Mapk3/Mapk1.
The complex of Itga2b + Itgb3 binds Fga/Fgb/Fgg.
Fga/Fgb/Fgg binds Itgam/Itgb2/109702039 [ITGB2].
Hmgb1/109676201 [HMGB1] activates Tlr2 and Tlr4.
Vwf binds Itgam/Itgb2/109702039 [ITGB2].
109694936 [CASP4] activates Gsdmd.
Selp activates Selplg.
Hmgb1/109676201 [HMGB1] activates Ager.
Casp1 activates Gsdmd.

Genes
Pik3cd (109681900): phosphatidylinositol 4,5-bisphosphate 3-kinase catalytic subunit delta isoform isoform X1 [K00922; EC 2.7.1.153]
Pik3ca (109689664): phosphatidylinositol 4,5-bisphosphate 3-kinase catalytic subunit alpha isoform isoform X1 [K00922; EC 2.7.1.153]
Plcg1 (109683399): 1-phosphatidylinositol 4,5-bisphosphate phosphodiesterase gamma-1 [K01116; EC 3.1.4.11]
109676125: cathepsin G-like [K01319; EC 3.4.21.20]
Elane (109693670): neutrophil elastase-like [K01327; EC 3.4.21.37]
Casp1 (109694935): caspase-1 isoform X1 [K01370; EC 3.4.22.36]
Nfkb1 (109682963): nuclear factor NF-kappa-B p105 subunit [K02580]
Pik3r3 (109682432): phosphatidylinositol 3-kinase regulatory subunit gamma [K02649]
109682554: phosphatidylinositol 3-kinase regulatory subunit beta [K02649]
Pik3r1 (109694666): phosphatidylinositol 3-kinase regulatory subunit alpha isoform X1 [K02649]
Prkca (109687351): protein kinase C alpha type isoform X1 [K02677; EC 2.7.11.13]
Vwf (109682788): von Willebrand factor [K03900]
Fga (109677810): fibrinogen alpha chain [K03903]
Fgb (109684169): fibrinogen beta chain isoform X1 [K03904]
Fgg (109677809): fibrinogen gamma chain isoform X1 [K03905]
C3 (109694300): complement C3 [K03990]
C3 (109698715): complement C3 [K03990]
C5 (109702060): complement C5 [K03994]
109694074: C5a anaphylatoxin chemotactic receptor 1-like [K04010]
109697536: LOW QUALITY PROTEIN: C5a anaphylatoxin chemotactic receptor 1-like [K04010]
109675114: complement component receptor 1-like protein [K04011]
Cr1 (109685443): LOW QUALITY PROTEIN: complement receptor type 1-like [K04011]
Fpr1 (109700201): fMet-Leu-Phe receptor [K04172]
Fpr2 (109700202): LOW QUALITY PROTEIN: N-formyl peptide receptor 2-like [K04173]
Raf1 (109694940): RAF proto-oncogene serine/threonine-protein kinase isoform X1 [K04366; EC 2.7.11.1]
Map2k1 (109687824): dual specificity mitogen-activated protein kinase kinase 1 isoform X1 [K04368; EC 2.7.12.2]
Map2k2 (109687808): dual specificity mitogen-activated protein kinase kinase 2 isoform X1 [K04369; EC 2.7.12.2]
Mapk3 (109683259): mitogen-activated protein kinase 3 [K04371; EC 2.7.11.24]
Mapk1 (109684381): mitogen-activated protein kinase 1 isoform X1 [K04371; EC 2.7.11.24]
Rac1 (109692922): ras-related C3 botulinum toxin substrate 1 [K04392]
109694936: caspase-4-like [K04394; EC 3.4.22.57, 3.4.22.64]
Map3k7 (109698497): mitogen-activated protein kinase kinase kinase 7 isoform X1 [K04427; EC 2.7.11.25]
Mapk14 (109689849): mitogen-activated protein kinase 14 isoform X1 [K04441; EC 2.7.11.24]
Mapk13 (109689865): mitogen-activated protein kinase 13 [K04441; EC 2.7.11.24]
Mapk11 (109697389): mitogen-activated protein kinase 11 isoform X1 [K04441; EC 2.7.11.24]
Mapk12 (109697648): mitogen-activated protein kinase 12 [K04441; EC 2.7.11.24]
Akt3 (109686235): RAC-gamma serine/threonine-protein kinase [K04456; EC 2.7.11.1]
Akt2 (109688536): RAC-beta serine/threonine-protein kinase isoform X1 [K04456; EC 2.7.11.1]
Akt1 (109691810): RAC-alpha serine/threonine-protein kinase isoform X1 [K04456; EC 2.7.11.1]
Rela (109687142): transcription factor p65 isoform X1 [K04735]
Clcn5 (109675776): H(+)/Cl(-) exchange transporter 5 [K05012]
Clcn3 (109695214): H(+)/Cl(-) exchange transporter 3 isoform X1 [K05012]
Clcn4 (109699280): H(+)/Cl(-) exchange transporter 4 isoform X1 [K05012]
Tlr7 (109701083): toll-like receptor 7 [K05404]
Actb (109700700): actin, cytoplasmic 1 isoform X1 [K05692]
Src (109702281): proto-oncogene tyrosine-protein kinase Src [K05704; EC 2.7.10.2]
Itgal (109683028): integrin alpha-L isoform X1 [K05718]
Syk (109688078): tyrosine-protein kinase SYK [K05855; EC 2.7.10.2]
Plcb3 (109683285): 1-phosphatidylinositol 4,5-bisphosphate phosphodiesterase beta-3 [K05858; EC 3.1.4.11]
Plcb1 (109684223): 1-phosphatidylinositol 4,5-bisphosphate phosphodiesterase beta-1 [K05858; EC 3.1.4.11]
Plcb2 (109701244): 1-phosphatidylinositol 4,5-bisphosphate phosphodiesterase beta-2 [K05858; EC 3.1.4.11]
Plcg2 (109696649): 1-phosphatidylinositol 4,5-bisphosphate phosphodiesterase gamma-2 [K05859; EC 3.1.4.11]
Vdac1 (109697584): voltage-dependent anion-selective channel protein 1 [K05862]
Slc25a5 (109675843): ADP/ATP translocase 2 [K05863]
Slc25a31 (109681419): ADP/ATP translocase 4 [K05863]
Slc25a4 (109684937): ADP/ATP translocase 1 [K05863]
Slc25a6 (109688777): ADP/ATP translocase 3 [K05863]
Hdac2 (109682730): LOW QUALITY PROTEIN: histone deacetylase 2 [K06067; EC 3.5.1.98]
Hdac1 (109692991): histone deacetylase 1 [K06067; EC 3.5.1.98]
Gp1ba (109684745): LOW QUALITY PROTEIN: platelet glycoprotein Ib alpha chain [K06261]
Itgam (109696521): LOW QUALITY PROTEIN: integrin alpha-M-like [K06461]
109693505: low affinity immunoglobulin gamma Fc region receptor III-A-like [K06463]
Itgb2 (109694990): integrin beta-2 isoform X1 [K06464]
109702039: integrin beta-2-like [K06464]
Fcgr2a (109693506): low affinity immunoglobulin gamma Fc region receptor II-a isoform X1 [K06472]
Itga2b (109686433): integrin alpha-IIb [K06476]
Itgb3 (109696588): integrin beta-3 isoform X1 [K06493]
Selp (109694766): P-selectin isoform X1 [K06496]
Fcgr1a (109677124): high affinity immunoglobulin gamma Fc receptor I-like isoform X1 [K06498]
Selplg (109688616): LOW QUALITY PROTEIN: P-selectin glycoprotein ligand 1 [K06544]
109677916: uncharacterized protein LOC109677916 [K06856]
Mtor (109689656): serine/threonine-protein kinase mTOR [K07203; EC 2.7.11.1]
Rac2 (109698248): ras-related C3 botulinum toxin substrate 2 isoform X1 [K07860]
Cyba (109692739): cytochrome b-245 light chain [K08009]
Ncf2 (109690328): neutrophil cytosol factor 2 isoform X1 [K08010]
Ncf1 (109686925): neutrophil cytosol factor 1 [K08011]
Ncf4 (109694067): neutrophil cytosol factor 4 isoform X1 [K08012]
Atg7 (109694948): ubiquitin-like modifier-activating enzyme ATG7 isoform X1 [K08337]
Ppif (109687741): LOW QUALITY PROTEIN: peptidyl-prolyl cis-trans isomerase F, mitochondrial [K09565; EC 5.2.1.8]
Aqp9 (109699729): aquaporin-9 isoform X1 [K09877]
Clec7a (109681394): C-type lectin domain family 7 member A [K10074]
109689714: C-type lectin domain family 7 member A-like [K10074]
Tlr2 (109701180): toll-like receptor 2 [K10159]
Tlr4 (109700701): toll-like receptor 4 isoform X1 [K10160]
Tlr8 (109695954): toll-like receptor 8 [K10170]
109674413: LOW QUALITY PROTEIN: myeloperoxidase-like [K10789; EC 1.11.2.2]
Mpo (109702951): LOW QUALITY PROTEIN: myeloperoxidase-like [K10789; EC 1.11.2.2]
109676201: high mobility group protein B1 [K10802]
Hmgb1 (109693708): high mobility group protein B1 [K10802]
109674054: histone H2A [K11251]
109674056: histone H2A [K11251]
109674059: histone H2A [K11251]
H2al3 (109675527): histone H2A [K11251]
109675728: histone H2A [K11251]
109677244: histone H2A [K11251]
109677255: histone H2A [K11251]
109677266: histone H2A [K11251]
109677358: histone H2A [K11251]
109677368: histone H2A [K11251]
109677383: histone H2A [K11251]
H2ac21 (109677392): histone H2A [K11251]
109677402: histone H2A [K11251]
H2ac20 (109677413): histone H2A [K11251]
109684190: histone H2A [K11251]
Macroh2a2 (109685137): histone H2A [K11251]
H2az2 (109686592): histone H2A [K11251]
H2ax (109693346): histone H2A [K11251]
Macroh2a1 (109697376): histone H2A [K11251]
H2az1 (109697413): histone H2A [K11251]
H2ac25 (109700483): histone H2A [K11251]
H2ac1 (109703360): histone H2A [K11251]
109674057: histone H2B [K11252]
109674058: histone H2B [K11252]
109677141: histone H2B [K11252]
109677420: histone H2B [K11252]
109677431: histone H2B [K11252]
109677449: histone H2B [K11252]
109677460: histone H2B [K11252]
109677471: histone H2B [K11252]
109677486: histone H2B [K11252]
109677496: histone H2B [K11252]
109677503: histone H2B [K11252]
109677513: histone H2B [K11252]
109677524: histone H2B [K11252]
109677535: histone H2B [K11252]
109679009: histone H2B [K11252]
109679010: histone H2B [K11252]
109680353: histone H2B [K11252]
H2bk1 (109684967): histone H2B [K11252]
109697910: histone H2B [K11252]
109697911: histone H2B [K11252]
109700481: histone H2B [K11252]
H2bc26 (109700482): histone H2B [K11252]
109703356: histone H2B [K11252]
109674053: histone H3 [K11253]
109674065: histone H3 [K11253]
109676951: histone H3 [K11253]
109677311: histone H3 [K11253]
109677327: histone H3 [K11253]
109677343: histone H3 [K11253]
109677594: histone H3 [K11253]
109677605: histone H3 [K11253]
109677616: histone H3 [K11253]
H3-3a (109691487): histone H3 [K11253]
109692480: histone H3 [K11253]
109694259: histone H3 [K11253]
H3-3b (109695991): histone H3 [K11253]
109699786: histone H3 [K11253]
109674061: histone H4 [K11254]
109677546: histone H4 [K11254]
109677557: histone H4 [K11254]
109677565: histone H4 [K11254]
H4c14 (109677576): histone H4 [K11254]
H4c9 (109684193): histone H4 [K11254]
Hat1 (109689020): histone acetyltransferase type B catalytic subunit [K11303; EC 2.3.1.48]
Hdac3 (109681334): histone deacetylase 3 isoform X1 [K11404; EC 3.5.1.98]
109690638: uncharacterized protein LOC109690638 [K11405; EC 3.5.1.98]
Hdac4 (109682405): LOW QUALITY PROTEIN: histone deacetylase 4-like [K11406; EC 3.5.1.98]
Hdac5 (109689544): histone deacetylase 5 isoform X1 [K11406; EC 3.5.1.98]
Hdac6 (109692146): histone deacetylase 6 isoform X1 [K11407; EC 3.5.1.98]
Hdac7 (109691609): histone deacetylase 7 isoform X1 [K11408; EC 3.5.1.98]
Hdac9 (109701320): LOW QUALITY PROTEIN: histone deacetylase 9-like [K11409; EC 3.5.1.98]
Hdac11 (109694311): histone deacetylase 11 [K11418; EC 3.5.1.98]
Camp (109699008): cathelicidin antimicrobial peptide [K13916]
Vdac2 (109693642): LOW QUALITY PROTEIN: voltage-dependent anion-selective channel protein 2 [K15040]
109700211: voltage-dependent anion-selective channel protein 2 [K15040]
Vdac3 (109696398): voltage-dependent anion-selective channel protein 3 isoform X1 [K15041]
Hdac10 (109697653): histone deacetylase 10 [K18671; EC 3.5.1.98]
Prkcb (109683738): protein kinase C beta type [K19662; EC 2.7.11.13]
Prkcg (109693140): protein kinase C gamma type isoform X1 [K19663; EC 2.7.11.13]
Ager (109690410): advanced glycosylation end product-specific receptor isoform X1 [K19722]
Gsdmd (109690826): LOW QUALITY PROTEIN: gasdermin-D [K20917]
Cybb (109698413): cytochrome b-245 heavy chain [K21421; EC 1.-.-.-]
Padi4 (109690877): protein-arginine deiminase type-4 [K24669; EC 3.5.3.15]
